Protein lipoylation via exogenous pathway in Streptococcus urinalis 2285-97

Class: Protein modification. Proteins placed by automatic annotation (unreviewed entries).

Sub-pathway: protein N(6)-(lipoyl)lysine from lipoate
Step 1 of 2: lipoate--protein ligase (EC 6.3.1.20). Genes: STRUR_1239 (G5KG78), STRUR_1387 (G5KGZ3)
  L-lysyl-[lipoyl-carrier protein] + (R)-lipoate + ATP = N(6)-[(R)-lipoyl]-L-lysyl-[lipoyl-carrier protein] + AMP + diphosphate + H(+) [RHEA:49288]
